A KEGG organism pathway
Organism: Brachyspira murdochii (Prokaryotes > Bacteria > Spirochaetota > Brachyspira)
Derived from the reference map by orthology, which does not show that the pathway is active here.

## Genes
- Bmur_1958: DNA-directed RNA polymerase, beta subunit [K03043; EC 2.7.7.6]
- Bmur_1959: DNA-directed RNA polymerase, beta' subunit [K03046; EC 2.7.7.6]
- Bmur_1862: DNA-directed RNA polymerase, alpha subunit [K03040; EC 2.7.7.6]
- Bmur_1557: conserved hypothetical protein [K03048]

Name of this pathway: RNA polymerase - Brachyspira murdochii
KEGG pathway brm03020
Class: Genetic Information Processing > Transcription
